# DNA damage response > nonhomologous end-joining (NHEJ) repair > LIG4-XRCC4 ligase complex > component XRCC4

Organism: Brassica rapa
Source: MapMan bin assignment (PLAZA 5.0)

Genes assigned to this bin (1):
- BraA01t03324Z

Identifier: 14.4.3.2
Parent bin: DNA damage response > nonhomologous end-joining (NHEJ) repair > LIG4-XRCC4 ligase complex
